A KEGG organism pathway
Organism: Halogeometricum borinquense (Prokaryotes > Archaea > Methanobacteriota > Halogeometricum)
Genes are placed on KEGG's reference pathway by orthology. The organism may not use every step.

## Interactions and regulation (reference wiring, genes placed by orthology)
Orthophosphate is linked to the complex of Hbor_08100 [pstB] + Hbor_08090 [pstA] + Hbor_08080 [pstC] + Hbor_08060 [pstS]/Hbor_08070 [pstS] (relation type not given).
Molybdate/Tungstate is linked to the complex of Hbor_19690 [wtpC] + Hbor_19680 [wtpB] + Hbor_19670 [wtpA] (relation type not given).
Tungstate is linked to the complex of Hbor_04950 [tupC] + Hbor_04960 [tupB] + Hbor_19310 [tupA] (relation type not given).
Orthophosphoric monoester is linked to the complex of Hbor_27490 [phnC] + Hbor_27500 [phnE] + Hbor_27480 [phnD] (relation type not given).
Alkanesulfonate is linked to the complex of Hbor_31940 [ssuB]/Hbor_32130 [ssuB] + Hbor_31950 [ssuC]/Hbor_32120 [ssuC] + Hbor_31960 [ssuA]/Hbor_32110 [ssuA] (relation type not given).
Spermidine/Putrescine is linked to the complex of Hbor_16340 [potA] + Hbor_16360 [potB]/Hbor_38110 [potB] + Hbor_16370 [potC]/Hbor_38100 [potC] + Hbor_16350 [potD]/Hbor_38130 [potD] (relation type not given).
Thiamine is linked to the complex of Hbor_18130 [thiQ] + Hbor_02010 [thiP] + Hbor_02000 [thiB] (relation type not given).
Fe3+ is linked to the complex of Hbor_15040 [afuC] + Hbor_15050 [afuB] + Hbor_15060 [afuA] (relation type not given).
Maltose/Maltodextrin is linked to Hbor_11470 [msmX] group (Hbor_11470 [msmX], Hbor_14210 [msmX], Hbor_26460 [msmX], Hbor_33410 [msmX]) (relation type not given).
Galactose oligosaccharide/Cyclomaltodextrin/Maltodextrin is linked to the complex of Hbor_11470 [msmX] group + Hbor_26490 [ganQ] + Hbor_26480 [ganP] + Hbor_26470 [cycB] (relation type not given).
L-Valine/L-Leucine/L-Isoleucine is linked to the complex of Hbor_12710 [livF] group (Hbor_12710 [livF], Hbor_14830 [livF], Hbor_20470 [livF], Hbor_36360 [livF]) + Hbor_12720 [livG] group (Hbor_12720 [livG], Hbor_14820 [livG], Hbor_20480 [livG], Hbor_36370 [livG]) + Hbor_12730 [livM]/Hbor_14850 [livM]/Hbor_20490 [livM] + Hbor_12740 [livH] group (Hbor_12740 [livH], Hbor_14840 [livH], Hbor_20500 [livH], Hbor_36380 [livH]) + Hbor_14810 [livK]/Hbor_20510 [livK]/Hbor_36390 [livK] (relation type not given).
Melibiose/Raffinose/Isomaltotriose is linked to Hbor_11470 [msmX] group (relation type not given).
Mannitol/D-Sorbitol is linked to Hbor_11470 [msmX] group (relation type not given).
Sucrose/Maltose/alpha,alpha-Trehalose is linked to Hbor_11470 [msmX] group (relation type not given).
alpha,alpha-Trehalose/Maltose is linked to the complex of Hbor_11480 [thuG] + Hbor_11490 [thuF] + Hbor_11500 [thuE] (relation type not given).
Cellobiose is linked to Hbor_11470 [msmX] group (relation type not given).
alpha-1,5-L-Arabinobiose/alpha-1,5-L-Arabinotriose/alpha-1,5-L-Arabinotetraose is linked to Hbor_11470 [msmX] group (relation type not given).
Chitobiose is linked to Hbor_11470 [msmX] group (relation type not given).
D-Glucose/D-Mannose is linked to the complex of Hbor_11470 [msmX] group + Hbor_14220 [gtsC] + Hbor_14230 [gtsB] + Hbor_14240 [gtsA] (relation type not given).
Adenosine/Inosine/Uridine is linked to the complex of Hbor_18330 [bmpA] + Hbor_18360 [nupC] + Hbor_18340 [nupA] + Hbor_18350 [nupB] (relation type not given).
Zinc cation is linked to the complex of Hbor_31900 [znuC] + Hbor_31910 [znuB] + Hbor_31890 [znuA] (relation type not given).
Cobalt ion is linked to the complex of Hbor_03540 [cbiQ] + Hbor_03520 [cbiM] + Hbor_03550 [cbiO] + Hbor_03530 [cbiN] (relation type not given).
Nickel is linked to the complex of Hbor_03540 [cbiQ] + Hbor_03520 [cbiM] + Hbor_03550 [cbiO] (relation type not given).
Biotin is linked to the complex of Hbor_00680 [bioN] + Hbor_00690 [bioM] + Hbor_00700 [bioY] (relation type not given).
Biotin is linked to Hbor_00700 [bioY] (relation type not given).
sn-Glycerol 3-phosphate is linked to the complex of Hbor_30980 [ugpC] + Hbor_30970 [ugpE] + Hbor_30960 [ugpA] + Hbor_30950 [ugpB] (relation type not given).

## Genes
Hbor_19310: ABC-type tungstate transport system, permease component [K05772]
Hbor_04960: ABC-type tungstate transport system, periplasmic component [K05773]
Hbor_04950: ABC-type polar amino acid transport system, ATPase component [K06857; EC 7.3.2.6]
Hbor_19670: ABC-type molybdate transport system, periplasmic component [K15495]
Hbor_19680: ABC-type sulfate transport system, permease component [K15496]
Hbor_19690: ABC-type spermidine/putrescine transport system, ATPase component [K15497; EC 7.3.2.5, 7.3.2.6]
Hbor_31960: ABC-type nitrate/sulfonate/bicarbonate transport system, periplasmic component [K15553]
Hbor_32110: ABC-type nitrate/sulfonate/bicarbonate transport system, periplasmic component [K15553]
Hbor_31950: ABC-type nitrate/sulfonate/bicarbonate transport system, permease component [K15554]
Hbor_32120: ABC-type nitrate/sulfonate/bicarbonate transport system, permease component [K15554]
Hbor_31940: ABC-type nitrate/sulfonate/bicarbonate transport system, ATPase component [K15555; EC 7.6.2.14]
Hbor_32130: ABC-type nitrate/sulfonate/bicarbonate transport system, ATPase component [K15555; EC 7.6.2.14]
Hbor_15060: ABC-type Fe3+ transport system, periplasmic component [K02012]
Hbor_15050: ABC-type Fe3+ transport system, permease component [K02011]
Hbor_15040: ABC-type spermidine/putrescine transport system, ATPase component [K02010; EC 7.2.2.7]
Hbor_02000: ABC transporter periplasmic binding protein, thiB subfamily [K02064]
Hbor_02010: ABC-type Fe3+ transport system, permease component [K02063]
Hbor_18130: ABC-type spermidine/putrescine transport system, ATPase component [K02062; EC 7.6.2.15]
Hbor_16350: spermidine/putrescine-binding periplasmic protein [K11069]
Hbor_38130: hypothetical protein [K11069]
Hbor_16370: ABC-type spermidine/putrescine transport system, permease component II [K11070]
Hbor_38100: ABC-type spermidine/putrescine transport system, permease component II [K11070]
Hbor_16360: ABC-type spermidine/putrescine transport system, permease component I [K11071]
Hbor_38110: ABC-type spermidine/putrescine transport system, permease component I [K11071]
Hbor_16340: ABC-type spermidine/putrescine transport system, ATPase component [K11072; EC 7.6.2.11]
Hbor_11470: carbohydrate ABC transporter ATP-binding protein, CUT1 family [K10112; EC 7.5.2.-]
Hbor_14210: carbohydrate ABC transporter ATP-binding protein, CUT1 family [K10112; EC 7.5.2.-]
Hbor_26460: carbohydrate ABC transporter ATP-binding protein, CUT1 family [K10112; EC 7.5.2.-]
Hbor_33410: carbohydrate ABC transporter ATP-binding protein, CUT1 family [K10112; EC 7.5.2.-]
Hbor_26470: carbohydrate ABC transporter substrate-binding protein, CUT1 family [K15770]
Hbor_26480: carbohydrate ABC transporter membrane protein 1, CUT1 family [K15771]
Hbor_26490: carbohydrate ABC transporter membrane protein 2, CUT1 family [K15772]
Hbor_11500: ABC-type sugar transport system, periplasmic component [K10236]
Hbor_11490: carbohydrate ABC transporter membrane protein 1, CUT1 family [K10237]
Hbor_11480: carbohydrate ABC transporter membrane protein 2, CUT1 family [K10238]
Hbor_18330: nucleoside-binding protein [K07335]
Hbor_18350: nucleoside ABC transporter membrane protein [K23535]
Hbor_18360: nucleoside ABC transporter membrane protein [K23536]
Hbor_18340: nucleoside ABC transporter ATP-binding protein [K23537]
Hbor_14240: ABC-type sugar transport system, periplasmic component [K17315]
Hbor_14230: carbohydrate ABC transporter membrane protein 1, CUT1 family [K17316]
Hbor_14220: carbohydrate ABC transporter membrane protein 2, CUT1 family [K17317]
Hbor_30950: carbohydrate ABC transporter substrate-binding protein, CUT1 family [K05813]
Hbor_30960: carbohydrate ABC transporter membrane protein 1, CUT1 family [K05814]
Hbor_30970: carbohydrate ABC transporter membrane protein 2, CUT1 family [K05815]
Hbor_30980: carbohydrate ABC transporter ATP-binding protein, CUT1 family [K05816; EC 7.6.2.10]
Hbor_08060: phosphate ABC transporter substrate-binding protein, PhoT family [K02040]
Hbor_08070: phosphate ABC transporter substrate-binding protein, PhoT family [K02040]
Hbor_08080: phosphate ABC transporter membrane protein 1, PhoT family [K02037]
Hbor_08090: phosphate ABC transporter membrane protein 2, PhoT family [K02038]
Hbor_08100: phosphate ABC transporter ATP-binding protein, PhoT family [K02036; EC 7.3.2.1]
Hbor_27480: phosphate/phosphite/phosphonate ABC transporter, periplasmic binding protein [K02044]
Hbor_27500: phosphonate ABC transporter, permease protein PhnE [K02042]
Hbor_27490: phosphonate ABC transporter, ATP-binding protein [K02041; EC 7.3.2.2]
Hbor_14810: amino acid/amide ABC transporter substrate-binding protein, HAAT family [K01999]
Hbor_20510: ABC-type branched-chain amino acid transport system, periplasmic component [K01999]
Hbor_36390: amino acid/amide ABC transporter substrate-binding protein, HAAT family [K01999]
Hbor_12740: amino acid/amide ABC transporter membrane protein 1, HAAT family [K01997]
Hbor_14840: amino acid/amide ABC transporter membrane protein 1, HAAT family [K01997]
Hbor_20500: amino acid/amide ABC transporter membrane protein 1, HAAT family [K01997]
Hbor_36380: branched-chain amino acid ABC-type transport system, permease component [K01997]
Hbor_12730: ABC-type branched-chain amino acid transport system, permease component [K01998]
Hbor_14850: amino acid/amide ABC transporter membrane protein 2, HAAT family [K01998]
Hbor_20490: ABC-type branched-chain amino acid transport system, permease component [K01998]
Hbor_12720: amino acid/amide ABC transporter ATP-binding protein 1, HAAT family [K01995]
Hbor_14820: amino acid/amide ABC transporter ATP-binding protein 1, HAAT family [K01995]
Hbor_20480: ABC-type branched-chain amino acid transport system, ATPase component [K01995]
Hbor_36370: amino acid/amide ABC transporter ATP-binding protein 1, HAAT family [K01995]
Hbor_12710: ABC-type branched-chain amino acid transport system, ATPase component [K01996]
Hbor_14830: amino acid/amide ABC transporter ATP-binding protein 2, HAAT family [K01996]
Hbor_20470: amino acid/amide ABC transporter ATP-binding protein 2, HAAT family [K01996]
Hbor_36360: amino acid/amide ABC transporter ATP-binding protein 2, HAAT family [K01996]
Hbor_31890: ABC-type metal ion transport system, periplasmic component/surface adhesin [K09815]
Hbor_31910: ABC-type Mn2+/Zn2+ transport system, permease component [K09816]
Hbor_31900: ATPase component of Mn/Zn ABC-type transporter [K09817; EC 7.2.2.20]
Hbor_03530: ABC-type cobalt transport system, periplasmic component [K02009]
Hbor_03520: cobalamin biosynthesis protein CbiM [K02007]
Hbor_03540: cobalt ABC transporter, permease protein CbiQ [K02008]
Hbor_03550: cobalt transport protein ATP-binding subunit [K02006]
Hbor_00700: uncharacterized conserved protein [K03523]
Hbor_00680: ABC-type cobalt transport system, permease component CbiQ [K16783]
Hbor_00690: ABC-type cobalt transport system, ATPase component [K16784; EC 7.6.2.-]
Hbor_23310: hypothetical protein [K19341]
Hbor_30470: hypothetical protein [K19341]
Hbor_23290: nitrous oxidase accessory protein [K07218]
Hbor_23300: ABC-type multidrug transport system, ATPase component [K19340]
Hbor_30460: ABC-type multidrug transport system, ATPase component [K19340]

This pathway is ABC transporters - Halogeometricum borinquense.
KEGG pathway hbo02010
Class: Environmental Information Processing > Membrane transport

The ATP-binding cassette (ABC) transporters form one of the largest known protein families, and are widespread in bacteria, archaea, and eukaryotes. They couple ATP hydrolysis to active transport of a wide variety of substrates such as ions, sugars, lipids, sterols, peptides, proteins, and drugs. The structure of a prokaryotic ABC transporter usually consists of three components; typically two integral membrane proteins each having six transmembrane segments, two peripheral proteins that bind and hydrolyze ATP, and a periplasmic (or lipoprotein) substrate-binding protein. Many of the genes for the three components form operons as in fact observed in many bacterial and archaeal genomes. On the other hand, in a typical eukaryotic ABC transporter, the membrane spanning protein and the ATP-binding protein are fused, forming a multi-domain protein with the membrane-spanning domain (MSD) and the nucleotide-binding domain (NBD).
